Vitamin B2 metabolism in Clostridioides difficile ERR2221225
Subsystem of AGORA2 Clostridioides difficile ERR2221225, a genome-scale metabolic model of Clostridioides difficile ERR2221225, version 2.01. It holds 11 reactions and 8 genes.

- D-ribulose 5-phosphate(2-) -> 3,4-dihydroxy-2-butanone 4-phosphate + Formate + H+ in the cytosol. 3,4-Dihydroxy-2-butanone-4-phosphate synthase (EC 4.1.99.12), encoded by ERR2221225.contigs.RAST.CDS.2428 and ERR2221225.contigs.RAST.CDS.2428.
- 4-(1-D-Ribitylamino)-5-aminouracil + 3,4-dihydroxy-2-butanone 4-phosphate -> 6,7-Dimethyl-8-(1-D-ribityl)lumazine + 2 H2O + phosphate in the cytosol. riboflavin synthase (EC 2.5.1.9), encoded by ERR2221225.contigs.RAST.CDS.2427.
- 2 6,7-Dimethyl-8-(1-D-ribityl)lumazine -> 4-(1-D-Ribitylamino)-5-aminouracil + Riboflavin in the cytosol. riboflavin synthase (EC 2.5.1.9), encoded by ERR2221225.contigs.RAST.CDS.2429.
- ATP + Riboflavin -> ADP + FMN + H+ in the cytosol. Riboflavin Kinase (EC 2.7.1.26), encoded by ERR2221225.contigs.RAST.CDS.226 and ERR2221225.contigs.RAST.CDS.226.
- ATP + FMN + H+ -> FAD + Diphosphate in the cytosol. FMN Adenylyltransferase (EC 2.7.7.2), encoded by ERR2221225.contigs.RAST.CDS.226 and ERR2221225.contigs.RAST.CDS.226.
- GTP + 3 H2O -> 2,5-Diamino-6-hydroxy-4-(5-phosphoribosylamino)-pyrimidine + Formate + 2 H+ + Diphosphate in the cytosol. GTP cyclohydrolase II (EC 3.5.4.25), encoded by ERR2221225.contigs.RAST.CDS.2428.
- 2,5-Diamino-6-hydroxy-4-(5-phosphoribosylamino)-pyrimidine + H2O + H+ -> 5-Amino-6-(5-phosphoribosylamino)uracil + Ammonium in the cytosol. diaminohydroxyphosphoribosylaminopyrimidine deaminase (EC 3.5.4.26), encoded by ERR2221225.contigs.RAST.CDS.2430 and ERR2221225.contigs.RAST.CDS.2430.
- 5-Amino-6-(5-phosphoribosylamino)uracil + H+ + NADPH -> 5-Amino-6-(5-phosphoribitylamino)uracil + NADP+ in the cytosol. 5-amino-6-(5-phosphoribosylamino)uracil reductase (EC 1.1.1.193), encoded by ERR2221225.contigs.RAST.CDS.2430.
- 5-Amino-6-(5-phosphoribitylamino)uracil + H2O -> 4-(1-D-Ribitylamino)-5-aminouracil + phosphate in the cytosol. pyrimidine phosphatase (EC 3.1.3.-), no gene assigned.
- ATP + GTP -> AMP + Guanosine 3-diphosphate 5-triphosphate + H+ in the cytosol. GTP diphosphokinase (EC 2.7.6.5), encoded by ERR2221225.contigs.RAST.CDS.1081 or ERR2221225.contigs.RAST.CDS.724.
- H2O + NMN -> phosphate + N-Ribosylnicotinamide in the cytosol. 5-Nucleotidase (dTMP) (EC 3.1.3.35, 3.1.3.5, 3.1.3.89), encoded by ERR2221225.contigs.RAST.CDS.3167.